Organism: Durio zibethinus
Source: MapMan bin assignment (PLAZA 5.0)

Large subunit zeta (2):
Duzib268G0905, Duzib213G0074

Large subunit beta (1):
Duzib251G0593

Medium subunit mu (2):
Duzib052G0147, Duzib212G0752

MapMan bin: Vesicle trafficking > post-Golgi trafficking > clathrin coated vesicle (CCV) machinery > AP-5 cargo adaptor complex
Identifier: 22.3.1.6
Parent bin: Vesicle trafficking > post-Golgi trafficking > clathrin coated vesicle (CCV) machinery
Child terms with annotated genes: Vesicle trafficking > post-Golgi trafficking > clathrin coated vesicle (CCV) machinery > AP-5 cargo adaptor complex > large subunit zeta (AP5Z) (2); Vesicle trafficking > post-Golgi trafficking > clathrin coated vesicle (CCV) machinery > AP-5 cargo adaptor complex > large subunit beta (AP5B) (1); Vesicle trafficking > post-Golgi trafficking > clathrin coated vesicle (CCV) machinery > AP-5 cargo adaptor complex > medium subunit mu (AP5M) (2)
